Tetrahydrofolate biosynthesis in Amycolatopsis australiensis

Class: Cofactor biosynthesis. Proteins placed by automatic annotation (unreviewed entries).

Sub-pathway: 2-amino-4-hydroxy-6-hydroxymethyl-7,8-dihydropteridine diphosphate from 7,8-dihydroneopterin triphosphate
Step 3 of 4: dihydroneopterin aldolase (EC 4.1.2.25). Genes: SAMN04489730_1820 (A0A1K1QIG5)
  7,8-dihydroneopterin = 6-hydroxymethyl-7,8-dihydropterin + glycolaldehyde [RHEA:10540]
Step 4 of 4: 2-amino-4-hydroxy-6-hydroxymethyldihydropteridine diphosphokinase (EC 2.7.6.3). Genes: SAMN04489730_1821 (A0A1K1QHK6)
  6-hydroxymethyl-7,8-dihydropterin + ATP = (7,8-dihydropterin-6-yl)methyl diphosphate + AMP + H(+) [RHEA:11412]

Sub-pathway: 5,6,7,8-tetrahydrofolate from 7,8-dihydrofolate
Step 1 of 1: dihydrofolate reductase (EC 1.5.1.3). Genes: SAMN04489730_5990 (A0A1K1SKV4)
  (6S)-5,6,7,8-tetrahydrofolate + NADP(+) = 7,8-dihydrofolate + NADPH + H(+) [RHEA:15009]

Not placed at a step:
Other members. Genes: SAMN04489730_8456 (A0A1K1T6K5)
